Organism: Hordeum vulgare subsp. vulgare
Source: BarleyCyc enzyme list, placed on PMN pathways by enzyme name (computationally predicted pathway/genome database)

Reaction steps:
1. a tetrahydrofolate + n-1 H2O => 5,6,7,8-tetrahydrofolate + n-1 L-glutamate (EC 3.4.19.9)
   enzyme: Folatepolyglutamate(n), encoded by HORVU.MOREX.r3.1HG0077270
   follows step 2
2. a folylpolyglutamate(n) + L-glutamate + ATP => a folylpolyglutamate(n) + phosphate + ADP (EC 6.3.2.17)
   no enzyme is linked to this step in the database

Genes (1): HORVU.MOREX.r3.1HG0077270

This is the pathway folate polyglutamylation II

Identifier: PWY-2161B-PMN
Pathway class: Folate Biosynthesis
Linked pathways: tetrahydrofolate biosynthesis II

Summary (from the reference record of this pathway):
General background: Folates represent key compounds involved in one-carbon metabolism including the biosynthesis of methionine, purines, thymidylate and panthotenate [PMID 11337394]. In general, tetrahydrofolates have a γ-linked polyglutamyl tail with up to seven residues linked to the first glutamate which are subject to ongoing synthesis and turnover [PMID 11960743]. The polyglutamyl tail has been discussed as critical pre-condition for enzyme activity; whereas in contrast to that most carriers prefer monoglutamates [PMID 11310973] About the pathway: There are two enzymes involved in this pathway, the folylpolyglutamate synthase that catalyzes the conversion of folates to polyglutamates and the γ-glutamyl hydrolase (also referred to as pteroyl-γ-glutamyl hydrolase that catalyzes the opposite reaction. Both folypolylglutamate synthase and γ-glutamyl hydrolase exist in Arabidopsis as small gene families. Three cDNA's encoded for folylpolyglutamate synthetase activity (FPGS) but did not exhibit any dihydrofolate synthetase activity (DHFS). The FPGS in generating the polyglutamylated isoforms prevent the transport of unconjugated tetrahydrofolates and process their cell-compartment-dependent biosynthesis [PMID 11752472]. The γ-glutamyl hydrolase has been shown to exist in Arabidopsis in a small family of genes that are tandemly arranged on chromosome 1. Two out of those three genes encoding for the hydrolase have been recombinant expressed and partially characterized in E. coli. They differ in terms of their cleavage pattern indicating that they may complement each other in hydrolyzing the polyglutamyl tail in vivo [PMID 15961386]. It is also interesting to notice the finding that folate deglutamylation may occur extracellularly in plants although the physiological meaning remains to be determined [PMID 8912628].
